L-phenylalanine degradation in Flavimaricola marinus

Class: Amino-acid degradation. Proteins placed by automatic annotation (unreviewed entries).

Other members. Genes: LOM8899_04094 (A0A238LJS4)
